Organism: Oropetium thomaeum
Source: MapMan bin assignment (PLAZA 5.0)

Genes assigned to this bin (1):
- Ot_Chr3_g09756

MapMan bin: RNA processing > pre-mRNA splicing > U12-type-intron-specific minor spliceosome > U11/U12 small nuclear ribonucleoprotein particle (snRNP) > protein factor (U11/U12-20K)
Identifier: 16.2.4.2.1
Parent bin: RNA processing > pre-mRNA splicing > U12-type-intron-specific minor spliceosome > U11/U12 small nuclear ribonucleoprotein particle (snRNP)
